Auxin signalling

Organism: Arabidopsis lyrata
Source: Plant Reactome R-ALY-5608118; GO: auxin-activated signaling pathway (GO:0009734)

Inferred computationally, by protein orthology, from the curated rice pathway; names of forms and residue numbers follow that pathway's proteins.

Part of: Hormone signaling, transport, and metabolism; Regulation of seed size

Steps (the source gives no order; links and order are inferred where one step's product is used by another):

(1) IAA efflux into nucleus
Inputs: PIN/IAA [cytosol]
Outputs: IAA [nucleoplasm]
Where:
  PIN/IAA = complex of PIN protein, IAA
  PIN protein = any of PIN1, Homologues of PIN 3a (LOC_OS01G45550)
  Homologues of PIN 3a (LOC_OS01G45550) = any of LOC9323402, LOC9329321, LOC9312816
  IAA = indole-3-acetic acid
Leads to: step 2

(2) TIRI-IAA-AUX/IAA interaction (Auxin binds TIR1 and Aux/IAA)
Inputs: IAA + AUX/IAA protein + TIR1/AFB like
Outputs: TIR1-IAA-AUX/IAA complex
Takes place in: nucleoplasm
Where:
  AUX/IAA protein = any of LOC9305525, Homologues of OsIAA10 - Auxin-responsive Aux/IAA gene family member (LOC_OS02G57250), Homologues of OsIAA11, Homologues of OsIAA18 - Auxin-responsive Aux/IAA gene family member (LOC_OS05G44810), LOC9321284
  Homologues of OsIAA10 - Auxin-responsive Aux/IAA gene family member (LOC_OS02G57250) = any of LOC9315513, LOC9303512, LOC9328288, LOC9325555
  Homologues of OsIAA11 = any of LOC9319462, fgenesh2_kg.1__355__AT1G04250.1, LOC9306378, LOC9320531
  Homologues of OsIAA18 - Auxin-responsive Aux/IAA gene family member (LOC_OS05G44810) = any of LOC9321209, LOC9330405
  TIR1/AFB like = any of Homologues of AFB like (LOC_Os03g08850), Homologues of TIR1, Homologues of AFB like (LOC_Os11g31620)
  Homologues of AFB like (LOC_Os03g08850) = any of fgenesh2_kg.7__1841__AT4G24390.1, LOC9300100
  Homologues of TIR1 = any of scaffold_503580.1, LOC9310945
  Homologues of AFB like (LOC_Os11g31620) = any of AFB3, LOC9313061
  TIR1-IAA-AUX/IAA complex = complex of AUX/IAA protein, TIR1/AFB like, IAA
Leads to: step 3

(3) Ubiquitination and degradation of AUX/IAA
Inputs: TIR1-IAA-AUX/IAA complex
Takes place in: nucleoplasm

(4) ARF inactivation by AUX/IAA
Inputs: ARF + AUX/IAA protein
Outputs: AUX/IAA-ARF complex
Takes place in: nucleoplasm
Where:
  ARF = any of scaffold_802850.1, Homologues of ARF (LOC_Os10g33940), fgenesh2_kg.1__3210__AT1G30330.2, Homologues of ARF (LOC_Os06g09660), scaffold_401977.1, LOC9323767, fgenesh2_kg.7__3131__AT5G37020.1, fgenesh2_kg.1__2164__AT1G19850.1
  Homologues of ARF (LOC_Os10g33940) = any of LOC9303441, LOC9316999
  Homologues of ARF (LOC_Os06g09660) = any of fgenesh1_pg.C_scaffold_1001739, LOC9308026
  AUX/IAA-ARF complex = complex of ARF, AUX/IAA protein

(5) Clathrin-mediated endocytosis of PIN protein
Inputs: PIN [plasma membrane]
Outputs: PIN protein [endosome]
Where:
  PIN = any of PIN1, Homologues of PIN 3a (LOC_OS01G45550)

Participating genes (32): AFB3, LOC9300100, LOC9303441, LOC9303512, LOC9305525, LOC9306378, LOC9308026, LOC9310945, LOC9312816, LOC9313061, LOC9315513, LOC9316999, LOC9319462, LOC9320531, LOC9321209, LOC9321284, LOC9323402, LOC9323767, LOC9325555, LOC9328288, LOC9329321, LOC9330405, PIN1, fgenesh1_pg.C_scaffold_1001739, fgenesh2_kg.1__2164__AT1G19850.1, fgenesh2_kg.1__3210__AT1G30330.2, fgenesh2_kg.1__355__AT1G04250.1, fgenesh2_kg.7__1841__AT4G24390.1, fgenesh2_kg.7__3131__AT5G37020.1, scaffold_401977.1, scaffold_503580.1, scaffold_802850.1